Valine, leucine and isoleucine biosynthesis - Candidatus Steffania adelgidicola
KEGG pathway sade00290
Organism: Candidatus Steffania adelgidicola (Prokaryotes > Bacteria > other Gammaproteobacteria > Steffania)
The steps and any description are KEGG's general ones. This genome's genes are matched to them by orthology.
Only part of this genome's gene assignments is listed here.
Class: Metabolism > Amino acid metabolism

Valine/isoleucine biosynthesis, pyruvate => valine / 2-oxobutanoate => isoleucine (module M00019, complete in this genome):
(1) Pyruvate => (S)-2-Acetolactate. (S)-2-Acetolactate + CO2 <=> 2 Pyruvate (R00226, EC 2.2.1.6). Catalysed by acetolactate synthase I/II/III large subunit: ilvG (GFK82_00661); acetolactate synthase II small subunit: ilvM (GFK82_00662).
(2) (S)-2-Acetolactate <=> 3-Hydroxy-3-methyl-2-oxobutanoic acid (R05071, EC 1.1.1.86). Catalysed by ketol-acid reductoisomerase: ilvC (GFK82_00095).
(3) 3-Hydroxy-3-methyl-2-oxobutanoic acid <=> (R)-2,3-Dihydroxy-3-methylbutanoate. (R)-2,3-Dihydroxy-3-methylbutanoate + NADP+ <=> 3-Hydroxy-3-methyl-2-oxobutanoic acid + NADPH + H+ (R04440, EC 1.1.1.86). Catalysed by ketol-acid reductoisomerase: ilvC.
- Alternative to steps 2-3: (S)-2-Acetolactate => (R)-2,3-Dihydroxy-3-methylbutanoate. (R)-2,3-Dihydroxy-3-methylbutanoate + NADP+ <=> (S)-2-Acetolactate + NADPH + H+ (R04439, EC 1.1.1.86). Catalysed by ketol-acid reductoisomerase: ilvC.
(4) (R)-2,3-Dihydroxy-3-methylbutanoate => 3-Methyl-2-oxobutanoic acid. (R)-2,3-Dihydroxy-3-methylbutanoate <=> 3-Methyl-2-oxobutanoic acid + H2O (R04441, EC 4.2.1.9). Catalysed by dihydroxy-acid dehydratase: ilvD (GFK82_00664).
(5) 3-Methyl-2-oxobutanoic acid => L-Valine. L-Valine + 2-Oxoglutarate <=> 3-Methyl-2-oxobutanoic acid + L-Glutamate (R01214, EC 2.6.1.42). Catalysed by branched-chain amino acid aminotransferase: ilvE (GFK82_00663).
(6) New starting compound: 2-Oxobutanoate => (S)-2-Aceto-2-hydroxybutanoate. Pyruvate + 2-Oxobutanoate <=> (S)-2-Aceto-2-hydroxybutanoate + CO2 (R08648, EC 2.2.1.6). Catalysed by acetolactate synthase I/II/III large subunit: ilvG; acetolactate synthase II small subunit: ilvM.
(7) (S)-2-Aceto-2-hydroxybutanoate <=> (R)-3-Hydroxy-3-methyl-2-oxopentanoate (R05069, EC 1.1.1.86). Catalysed by ketol-acid reductoisomerase: ilvC.
(8) (R)-3-Hydroxy-3-methyl-2-oxopentanoate <=> (R)-2,3-Dihydroxy-3-methylpentanoate. (R)-2,3-Dihydroxy-3-methylpentanoate + NADP+ <=> (R)-3-Hydroxy-3-methyl-2-oxopentanoate + NADPH + H+ (R05068, EC 1.1.1.86). Catalysed by ketol-acid reductoisomerase: ilvC.
(9) (R)-2,3-Dihydroxy-3-methylpentanoate => (S)-3-Methyl-2-oxopentanoic acid. (R)-2,3-Dihydroxy-3-methylpentanoate <=> (S)-3-Methyl-2-oxopentanoic acid + H2O (R05070, EC 4.2.1.9). Catalysed by dihydroxy-acid dehydratase: ilvD.
(10) (S)-3-Methyl-2-oxopentanoic acid => L-Isoleucine. L-Isoleucine + 2-Oxoglutarate <=> (S)-3-Methyl-2-oxopentanoic acid + L-Glutamate (R02199, EC 2.6.1.42). Catalysed by branched-chain amino acid aminotransferase: ilvE.

Leucine biosynthesis, 2-oxoisovalerate => 2-oxoisocaproate (module M00432, complete in this genome):
(1) 3-Methyl-2-oxobutanoic acid + Acetyl-CoA => alpha-Isopropylmalate. alpha-Isopropylmalate + CoA <=> Acetyl-CoA + 3-Methyl-2-oxobutanoic acid + H2O (R01213, EC 2.3.3.13). Catalysed by 2-isopropylmalate synthase: leuA (GFK82_00756).
(2) alpha-Isopropylmalate <=> (2R,3S)-3-Isopropylmalate. alpha-Isopropylmalate <=> 2-Isopropylmaleate + H2O (R03968, EC 4.2.1.33). Catalysed by 3-isopropylmalate/(R)-2-methylmalate dehydratase large subunit: leuC1 (GFK82_00754); 3-isopropylmalate/(R)-2-methylmalate dehydratase small subunit: leuD1 (GFK82_00753). Then: (2R,3S)-3-Isopropylmalate <=> 2-Isopropylmaleate + H2O (R04001, EC 4.2.1.33). Catalysed by 3-isopropylmalate/(R)-2-methylmalate dehydratase large subunit: leuC1; 3-isopropylmalate/(R)-2-methylmalate dehydratase small subunit: leuD1.
(3) (2R,3S)-3-Isopropylmalate => 4-Methyl-2-oxopentanoate. (2R,3S)-3-Isopropylmalate + NAD+ <=> (2S)-2-Isopropyl-3-oxosuccinate + NADH + H+ (R04426, EC 1.1.1.85). Catalysed by 3-isopropylmalate dehydrogenase: leuB (GFK82_00755). Then: 4-Methyl-2-oxopentanoate + CO2 <=> (2S)-2-Isopropyl-3-oxosuccinate (R01652). Non-enzymatic.

Isoleucine biosynthesis, pyruvate => 2-oxobutanoate (module M00535, partly present):
(1) Pyruvate => (R)-2-Methylmalate. Reaction R07399.
(2) (R)-2-Methylmalate => 2-Methylmaleate. (R)-2-Methylmalate <=> 2-Methylmaleate + H2O (R03896, EC 4.2.1.35). Catalysed by 3-isopropylmalate/(R)-2-methylmalate dehydratase large subunit: leuC1; 3-isopropylmalate/(R)-2-methylmalate dehydratase small subunit: leuD1.
(3) 2-Methylmaleate => D-erythro-3-Methylmalate. 2-Methylmaleate + H2O <=> D-erythro-3-Methylmalate (R03898, EC 4.2.1.35). Catalysed by 3-isopropylmalate/(R)-2-methylmalate dehydratase large subunit: leuC1; 3-isopropylmalate/(R)-2-methylmalate dehydratase small subunit: leuD1.
(4) D-erythro-3-Methylmalate => 2-Oxobutanoate. 2-Oxobutanoate + CO2 + NADH + H+ <=> D-erythro-3-Methylmalate + NAD+ (R00994, EC 1.1.1.85). Catalysed by 3-isopropylmalate dehydrogenase: leuB.

Further reactions:
- L-Leucine <=> 4-Methyl-2-oxopentanoate. L-Leucine + 2-Oxoglutarate <=> 4-Methyl-2-oxopentanoate + L-Glutamate (R01090, EC 2.6.1.42). Catalysed by branched-chain amino acid aminotransferase: ilvE.

Modules complete in this genome:
- Valine/isoleucine biosynthesis, pyruvate => valine / 2-oxobutanoate => isoleucine (M00019)
- Leucine biosynthesis, 2-oxoisovalerate => 2-oxoisocaproate (M00432)
